Regulon: GSMUA_Achr6G20870_001 targets
Species: Musa acuminata
Database: PlantRegMap
Method: promoter scan with the factor's binding motif, no further support

Genes with the motif in their promoter (258):
GSMUA_Achr10G04640_001 GSMUA_Achr10G09570_001 GSMUA_Achr10G12210_001 GSMUA_Achr10G12650_001 GSMUA_Achr10G13020_001 GSMUA_Achr10G13030_001 GSMUA_Achr10G14090_001 GSMUA_Achr10G15030_001 GSMUA_Achr10G17830_001 GSMUA_Achr10G17940_001 GSMUA_Achr10G18300_001 GSMUA_Achr10G23630_001 GSMUA_Achr10G26370_001 GSMUA_Achr11G00440_001 GSMUA_Achr11G04600_001 GSMUA_Achr11G06910_001 GSMUA_Achr11G07900_001 GSMUA_Achr11G09560_001 GSMUA_Achr11G11150_001 GSMUA_Achr11G15150_001 GSMUA_Achr11G15630_001 GSMUA_Achr11G18880_001 GSMUA_Achr11G22050_001 GSMUA_Achr11G22980_001 GSMUA_Achr11G23412_001
GSMUA_Achr11G23830_001 GSMUA_Achr11G24710_001 GSMUA_Achr11G25110_001 GSMUA_Achr11G25550_001 GSMUA_Achr11G25650_001 GSMUA_Achr11G25660_001 GSMUA_Achr1G02670_001 GSMUA_Achr1G02680_001 GSMUA_Achr1G05560_001 GSMUA_Achr1G07000_001 GSMUA_Achr1G08290_001 GSMUA_Achr1G10600_001 GSMUA_Achr1G11060_001 GSMUA_Achr1G17660_001 GSMUA_Achr1G17670_001 GSMUA_Achr1G18270_001 GSMUA_Achr1G19220_001 GSMUA_Achr1G22500_001 GSMUA_Achr1G22510_001 GSMUA_Achr1G24240_001 GSMUA_Achr1G24520_001 GSMUA_Achr2G00420_001 GSMUA_Achr2G00660_001 GSMUA_Achr2G01290_001 GSMUA_Achr2G03300_001
GSMUA_Achr2G03850_001 GSMUA_Achr2G04820_001 GSMUA_Achr2G05810_001 GSMUA_Achr2G06630_001 GSMUA_Achr2G06850_001 GSMUA_Achr2G08020_001 GSMUA_Achr2G09080_001 GSMUA_Achr2G09840_001 GSMUA_Achr2G11090_001 GSMUA_Achr2G11130_001 GSMUA_Achr2G11470_001 GSMUA_Achr2G13560_001 GSMUA_Achr2G15440_001 GSMUA_Achr2G15450_001 GSMUA_Achr2G20250_001 GSMUA_Achr2G21090_001 GSMUA_Achr2G22650_001 GSMUA_Achr2G22660_001 GSMUA_Achr2G23210_001 GSMUA_Achr3G01630_001 GSMUA_Achr3G03810_001 GSMUA_Achr3G06480_001 GSMUA_Achr3G08280_001 GSMUA_Achr3G08700_001 GSMUA_Achr3G11220_001
GSMUA_Achr3G11480_001 GSMUA_Achr3G19542_001 GSMUA_Achr3G24610_001 GSMUA_Achr3G24950_001 GSMUA_Achr3G25900_001 GSMUA_Achr3G26890_001 GSMUA_Achr3G27380_001 GSMUA_Achr3G27880_001 GSMUA_Achr3G29570_001 GSMUA_Achr3G30630_001 GSMUA_Achr3G31160_001 GSMUA_Achr3G31220_001 GSMUA_Achr3G31250_001 GSMUA_Achr3G31270_001 GSMUA_Achr4G01130_001 GSMUA_Achr4G02110_001 GSMUA_Achr4G02960_001 GSMUA_Achr4G04150_001 GSMUA_Achr4G07080_001 GSMUA_Achr4G08110_001 GSMUA_Achr4G14940_001 GSMUA_Achr4G15730_001 GSMUA_Achr4G16570_001 GSMUA_Achr4G19120_001 GSMUA_Achr4G21550_001
GSMUA_Achr4G21710_001 GSMUA_Achr4G23410_001 GSMUA_Achr4G25010_001 GSMUA_Achr4G25783_001 GSMUA_Achr4G26120_001 GSMUA_Achr4G30100_001 GSMUA_Achr4G30180_001 GSMUA_Achr4G30570_001 GSMUA_Achr4G30920_001 GSMUA_Achr4G33150_001 GSMUA_Achr4G33560_001 GSMUA_Achr5G01100_001 GSMUA_Achr5G01730_001 GSMUA_Achr5G02270_001 GSMUA_Achr5G06320_001 GSMUA_Achr5G09300_001 GSMUA_Achr5G12460_001 GSMUA_Achr5G12470_001 GSMUA_Achr5G12550_001 GSMUA_Achr5G12660_001 GSMUA_Achr5G13230_001 GSMUA_Achr5G13740_001 GSMUA_Achr5G14130_001 GSMUA_Achr5G17200_001 GSMUA_Achr5G17550_001
GSMUA_Achr5G18010_001 GSMUA_Achr5G18910_001 GSMUA_Achr5G19960_001 GSMUA_Achr5G20660_001 GSMUA_Achr5G23950_001 GSMUA_Achr5G26180_001 GSMUA_Achr5G27992_001 GSMUA_Achr6G00540_001 GSMUA_Achr6G00680_001 GSMUA_Achr6G03170_001 GSMUA_Achr6G04380_001 GSMUA_Achr6G07250_001 GSMUA_Achr6G07680_001 GSMUA_Achr6G07690_001 GSMUA_Achr6G11270_001 GSMUA_Achr6G11610_001 GSMUA_Achr6G12050_001 GSMUA_Achr6G14340_001 GSMUA_Achr6G14980_001 GSMUA_Achr6G14990_001 GSMUA_Achr6G15340_001 GSMUA_Achr6G15370_001 GSMUA_Achr6G17030_001 GSMUA_Achr6G20260_001 GSMUA_Achr6G20870_001
GSMUA_Achr6G23900_001 GSMUA_Achr6G24170_001 GSMUA_Achr6G24530_001 GSMUA_Achr6G25300_001 GSMUA_Achr6G26840_001 GSMUA_Achr6G28600_001 GSMUA_Achr6G28950_001 GSMUA_Achr6G29810_001 GSMUA_Achr6G30940_001 GSMUA_Achr6G31140_001 GSMUA_Achr6G33100_001 GSMUA_Achr6G34100_001 GSMUA_Achr6G34230_001 GSMUA_Achr6G35680_001 GSMUA_Achr6G35760_001 GSMUA_Achr6G35770_001 GSMUA_Achr6G35780_001 GSMUA_Achr6G36180_001 GSMUA_Achr6G36270_001 GSMUA_Achr6G36330_001 GSMUA_Achr6G36440_001 GSMUA_Achr7G01430_001 GSMUA_Achr7G01760_001 GSMUA_Achr7G05080_001 GSMUA_Achr7G08890_001
GSMUA_Achr7G10670_001 GSMUA_Achr7G13450_001 GSMUA_Achr7G14030_001 GSMUA_Achr7G15920_001 GSMUA_Achr7G16910_001 GSMUA_Achr7G18360_001 GSMUA_Achr7G19200_001 GSMUA_Achr7G19430_001 GSMUA_Achr7G19650_001 GSMUA_Achr7G21450_001 GSMUA_Achr7G21462_001 GSMUA_Achr7G21820_001 GSMUA_Achr7G21912_001 GSMUA_Achr7G22382_001 GSMUA_Achr7G25430_001 GSMUA_Achr8G02880_001 GSMUA_Achr8G03510_001 GSMUA_Achr8G04260_001 GSMUA_Achr8G06140_001 GSMUA_Achr8G07430_001 GSMUA_Achr8G08540_001 GSMUA_Achr8G12350_001 GSMUA_Achr8G13670_001 GSMUA_Achr8G15170_001 GSMUA_Achr8G16540_001
GSMUA_Achr8G16940_001 GSMUA_Achr8G18230_001 GSMUA_Achr8G19630_001 GSMUA_Achr8G21210_001 GSMUA_Achr8G21260_001 GSMUA_Achr8G24360_001 GSMUA_Achr8G24710_001 GSMUA_Achr8G25300_001 GSMUA_Achr8G28860_001 GSMUA_Achr8G29990_001 GSMUA_Achr8G32500_001 GSMUA_Achr8G32950_001 GSMUA_Achr8G33530_001 GSMUA_Achr9G01180_001 GSMUA_Achr9G01400_001 GSMUA_Achr9G02560_001 GSMUA_Achr9G02860_001 GSMUA_Achr9G07420_001 GSMUA_Achr9G09680_001 GSMUA_Achr9G11170_001 GSMUA_Achr9G11180_001 GSMUA_Achr9G11490_001 GSMUA_Achr9G12530_001 GSMUA_Achr9G12870_001 GSMUA_Achr9G16760_001
GSMUA_Achr9G18410_001 GSMUA_Achr9G18420_001 GSMUA_Achr9G18660_001 GSMUA_Achr9G18970_001 GSMUA_Achr9G19890_001 GSMUA_Achr9G20110_001 GSMUA_Achr9G24390_001 GSMUA_Achr9G26570_001 GSMUA_Achr9G28930_001 GSMUA_Achr9G29190_001 GSMUA_Achr9G29350_001 GSMUA_AchrUn_randomG00950_001 GSMUA_AchrUn_randomG02230_001 GSMUA_AchrUn_randomG03070_001 GSMUA_AchrUn_randomG05090_001 GSMUA_AchrUn_randomG05622_001 GSMUA_AchrUn_randomG06200_001 GSMUA_AchrUn_randomG06410_001 GSMUA_AchrUn_randomG06420_001 GSMUA_AchrUn_randomG07940_001 GSMUA_AchrUn_randomG09430_001 GSMUA_AchrUn_randomG09500_001 GSMUA_AchrUn_randomG09970_001 GSMUA_AchrUn_randomG09980_001 GSMUA_AchrUn_randomG13780_001
GSMUA_AchrUn_randomG13940_001 GSMUA_AchrUn_randomG14530_001 GSMUA_AchrUn_randomG14580_001 GSMUA_AchrUn_randomG15070_001 GSMUA_AchrUn_randomG18450_001 GSMUA_AchrUn_randomG21102_001 GSMUA_AchrUn_randomG25700_001 GSMUA_AchrUn_randomG26020_001
